Fatty acid elongation - Bombus terrestris (buff-tailed bumblebee)
KEGG pathway bter00062
Organism: Bombus terrestris (buff-tailed bumblebee) (Eukaryotes > Animals > Insects > Hymenoptera)
Projected from a reference pathway through KEGG orthologs, so not all of it need apply to this organism.
Class: Metabolism > Lipid metabolism

Fatty acid elongation in mitochondria (module M00085, complete in this genome):
Step 1: Acyl-CoA + Acetyl-CoA => 3-Oxoacyl-CoA. Acyl-CoA + Acetyl-CoA <=> CoA + 3-Oxoacyl-CoA (R00391, EC 2.3.1.16). Catalysed by acetyl-CoA acyltransferase 2: yip2 (100651862); acetyl-CoA acyltransferase: Mtpbeta (100651074).
Step 2: 3-Oxoacyl-CoA <=> (3S)-3-Hydroxyacyl-CoA. (3S)-3-Hydroxyacyl-CoA + NAD+ <=> 3-Oxoacyl-CoA + NADH + H+ (R01778, EC 1.1.1.211). Catalysed by enoyl-CoA hydratase / long-chain 3-hydroxyacyl-CoA dehydrogenase: Mtpalpha (100642892).
Step 3: (3S)-3-Hydroxyacyl-CoA <=> trans-2,3-Dehydroacyl-CoA. (3S)-3-Hydroxyacyl-CoA <=> trans-2,3-Dehydroacyl-CoA + H2O (R02685, EC 4.2.1.17). Catalysed by enoyl-CoA hydratase: Echs1 (100643996); enoyl-CoA hydratase / long-chain 3-hydroxyacyl-CoA dehydrogenase: Mtpalpha.
Step 4: trans-2,3-Dehydroacyl-CoA => Acyl-CoA. Acyl-CoA + NADP+ <=> trans-2,3-Dehydroacyl-CoA + NADPH + H+ (R07162, EC 1.3.1.38). Catalysed by mitochondrial enoyl-[acyl-carrier protein] reductase / trans-2-enoyl-CoA reductase: 100649045.
Step 5: From the substrate of step 1: Butanoyl-CoA + Acetyl-CoA => 3-Oxohexanoyl-CoA. Acetyl-CoA + Butanoyl-CoA <=> CoA + 3-Oxohexanoyl-CoA (R01177, EC 2.3.1.16). Catalysed by acetyl-CoA acyltransferase 2: yip2; acetyl-CoA acyltransferase: Mtpbeta.
Step 6: 3-Oxohexanoyl-CoA <=> (S)-Hydroxyhexanoyl-CoA. (S)-Hydroxyhexanoyl-CoA + NAD+ <=> 3-Oxohexanoyl-CoA + NADH + H+ (R04748, EC 1.1.1.211). Catalysed by enoyl-CoA hydratase / long-chain 3-hydroxyacyl-CoA dehydrogenase: Mtpalpha.
Step 7: (S)-Hydroxyhexanoyl-CoA <=> trans-Hex-2-enoyl-CoA. (S)-Hydroxyhexanoyl-CoA <=> trans-Hex-2-enoyl-CoA + H2O (R04749, EC 4.2.1.17). Catalysed by enoyl-CoA hydratase: Echs1; enoyl-CoA hydratase / long-chain 3-hydroxyacyl-CoA dehydrogenase: Mtpalpha.
Step 8: trans-Hex-2-enoyl-CoA => Hexanoyl-CoA. trans-Hex-2-enoyl-CoA + NADPH + H+ <=> Hexanoyl-CoA + NADP+ (R06985, EC 1.3.1.38). Catalysed by mitochondrial enoyl-[acyl-carrier protein] reductase / trans-2-enoyl-CoA reductase: 100649045.
Step 9: Hexanoyl-CoA + Acetyl-CoA => 3-Oxooctanoyl-CoA. Hexanoyl-CoA + Acetyl-CoA <=> CoA + 3-Oxooctanoyl-CoA (R04747, EC 2.3.1.16). Catalysed by acetyl-CoA acyltransferase 2: yip2; acetyl-CoA acyltransferase: Mtpbeta.
Step 10: 3-Oxooctanoyl-CoA <=> (S)-3-Hydroxyoctanoyl-CoA. (S)-3-Hydroxyoctanoyl-CoA + NAD+ <=> 3-Oxooctanoyl-CoA + NADH + H+ (R04745, EC 1.1.1.211). Catalysed by enoyl-CoA hydratase / long-chain 3-hydroxyacyl-CoA dehydrogenase: Mtpalpha.
Step 11: (S)-3-Hydroxyoctanoyl-CoA <=> trans-Oct-2-enoyl-CoA. (S)-3-Hydroxyoctanoyl-CoA <=> trans-Oct-2-enoyl-CoA + H2O (R04746, EC 4.2.1.17). Catalysed by enoyl-CoA hydratase: Echs1; enoyl-CoA hydratase / long-chain 3-hydroxyacyl-CoA dehydrogenase: Mtpalpha.
Step 12: trans-Oct-2-enoyl-CoA => Octanoyl-CoA. Octanoyl-CoA + NADP+ <=> trans-Oct-2-enoyl-CoA + NADPH + H+ (R03776, EC 1.3.1.38). Catalysed by mitochondrial enoyl-[acyl-carrier protein] reductase / trans-2-enoyl-CoA reductase: 100649045.
Step 13: Octanoyl-CoA + Acetyl-CoA => 3-Oxodecanoyl-CoA. Octanoyl-CoA + Acetyl-CoA <=> CoA + 3-Oxodecanoyl-CoA (R03778, EC 2.3.1.16). Catalysed by acetyl-CoA acyltransferase 2: yip2; acetyl-CoA acyltransferase: Mtpbeta.
Step 14: 3-Oxodecanoyl-CoA <=> (S)-Hydroxydecanoyl-CoA. (S)-Hydroxydecanoyl-CoA + NAD+ <=> 3-Oxodecanoyl-CoA + NADH + H+ (R04743, EC 1.1.1.211). Catalysed by enoyl-CoA hydratase / long-chain 3-hydroxyacyl-CoA dehydrogenase: Mtpalpha.
Step 15: (S)-Hydroxydecanoyl-CoA <=> trans-Dec-2-enoyl-CoA. (S)-Hydroxydecanoyl-CoA <=> trans-Dec-2-enoyl-CoA + H2O (R04744, EC 4.2.1.17). Catalysed by enoyl-CoA hydratase: Echs1; enoyl-CoA hydratase / long-chain 3-hydroxyacyl-CoA dehydrogenase: Mtpalpha.
Step 16: trans-Dec-2-enoyl-CoA => Decanoyl-CoA. Decanoyl-CoA + NADP+ <=> trans-Dec-2-enoyl-CoA + NADPH + H+ (R04753, EC 1.3.1.38). Catalysed by mitochondrial enoyl-[acyl-carrier protein] reductase / trans-2-enoyl-CoA reductase: 100649045.
Step 17: Decanoyl-CoA + Acetyl-CoA => 3-Oxododecanoyl-CoA. Decanoyl-CoA + Acetyl-CoA <=> CoA + 3-Oxododecanoyl-CoA (R04742, EC 2.3.1.16). Catalysed by acetyl-CoA acyltransferase 2: yip2; acetyl-CoA acyltransferase: Mtpbeta.
Step 18: 3-Oxododecanoyl-CoA <=> (S)-3-Hydroxydodecanoyl-CoA. (S)-3-Hydroxydodecanoyl-CoA + NAD+ <=> 3-Oxododecanoyl-CoA + NADH + H+ (R04741, EC 1.1.1.211). Catalysed by enoyl-CoA hydratase / long-chain 3-hydroxyacyl-CoA dehydrogenase: Mtpalpha.
Step 19: (S)-3-Hydroxydodecanoyl-CoA <=> 2-trans-Dodecenoyl-CoA. (S)-3-Hydroxydodecanoyl-CoA <=> 2-trans-Dodecenoyl-CoA + H2O (R04170, EC 4.2.1.17). Catalysed by enoyl-CoA hydratase: Echs1; enoyl-CoA hydratase / long-chain 3-hydroxyacyl-CoA dehydrogenase: Mtpalpha.
Step 20: 2-trans-Dodecenoyl-CoA => Lauroyl-CoA. Lauroyl-CoA + NADP+ <=> 2-trans-Dodecenoyl-CoA + NADPH + H+ (R03856, EC 1.3.1.38). Catalysed by mitochondrial enoyl-[acyl-carrier protein] reductase / trans-2-enoyl-CoA reductase: 100649045.
Step 21: Lauroyl-CoA + Acetyl-CoA => 3-Oxotetradecanoyl-CoA. Lauroyl-CoA + Acetyl-CoA <=> CoA + 3-Oxotetradecanoyl-CoA (R03858, EC 2.3.1.16). Catalysed by acetyl-CoA acyltransferase 2: yip2; acetyl-CoA acyltransferase: Mtpbeta.
Step 22: 3-Oxotetradecanoyl-CoA <=> (S)-3-Hydroxytetradecanoyl-CoA. (S)-3-Hydroxytetradecanoyl-CoA + NAD+ <=> 3-Oxotetradecanoyl-CoA + NADH (R04739, EC 1.1.1.211). Catalysed by enoyl-CoA hydratase / long-chain 3-hydroxyacyl-CoA dehydrogenase: Mtpalpha.
Step 23: (S)-3-Hydroxytetradecanoyl-CoA <=> trans-Tetradec-2-enoyl-CoA. (S)-3-Hydroxytetradecanoyl-CoA <=> trans-Tetradec-2-enoyl-CoA + H2O (R04740, EC 4.2.1.17). Catalysed by enoyl-CoA hydratase: Echs1; enoyl-CoA hydratase / long-chain 3-hydroxyacyl-CoA dehydrogenase: Mtpalpha.
Step 24: trans-Tetradec-2-enoyl-CoA => Tetradecanoyl-CoA. Tetradecanoyl-CoA + NADP+ <=> trans-Tetradec-2-enoyl-CoA + NADPH + H+ (R03989, EC 1.3.1.38). Catalysed by mitochondrial enoyl-[acyl-carrier protein] reductase / trans-2-enoyl-CoA reductase: 100649045.
Step 25: Tetradecanoyl-CoA + Acetyl-CoA => 3-Oxopalmitoyl-CoA. Tetradecanoyl-CoA + Acetyl-CoA <=> CoA + 3-Oxopalmitoyl-CoA (R03991, EC 2.3.1.16). Catalysed by acetyl-CoA acyltransferase 2: yip2; acetyl-CoA acyltransferase: Mtpbeta.
Step 26: 3-Oxopalmitoyl-CoA <=> (S)-3-Hydroxyhexadecanoyl-CoA. (S)-3-Hydroxyhexadecanoyl-CoA + NAD+ <=> 3-Oxopalmitoyl-CoA + NADH + H+ (R04737, EC 1.1.1.211). Catalysed by enoyl-CoA hydratase / long-chain 3-hydroxyacyl-CoA dehydrogenase: Mtpalpha.
Step 27: (S)-3-Hydroxyhexadecanoyl-CoA <=> trans-Hexadec-2-enoyl-CoA. (S)-3-Hydroxyhexadecanoyl-CoA <=> trans-Hexadec-2-enoyl-CoA + H2O (R04738, EC 4.2.1.17). Catalysed by enoyl-CoA hydratase: Echs1; enoyl-CoA hydratase / long-chain 3-hydroxyacyl-CoA dehydrogenase: Mtpalpha.
Step 28: trans-Hexadec-2-enoyl-CoA => Palmitoyl-CoA. Palmitoyl-CoA + NADP+ <=> trans-Hexadec-2-enoyl-CoA + NADPH + H+ (R01278, EC 1.3.1.38). Catalysed by mitochondrial enoyl-[acyl-carrier protein] reductase / trans-2-enoyl-CoA reductase: 100649045.

Further reactions:
Palmitoyl-CoA => Hexadecanoic acid. Palmitoyl-CoA + H2O <=> CoA + Hexadecanoic acid (R01274, EC 3.1.2.22). Catalysed by palmitoyl-protein thioesterase: Ppt2 (100643780), Ppt1 (100645499).
Malonyl-CoA + Very-long-chain acyl-CoA => Very-long-chain 3-oxoacyl-CoA. Very-long-chain acyl-CoA + Malonyl-CoA <=> Very-long-chain 3-oxoacyl-CoA + CO2 + CoA (R10825, EC 2.3.1.199). Catalysed by elongation of very long chain fatty acids protein 6: 100647204, 100645016, 100649395, 100649601, 100649787, Baldspot (100646637), 100643669, 100645642, 100648002; elongation of very long chain fatty acids protein 4: 100645908, bond (100643858); elongation of very long chain fatty acids protein 7: 100652206, 105666309, 100648720, 100645831, sit (100644219), 100651171, 100642650, 100644456.
Very-long-chain 3-oxoacyl-CoA => Very-long-chain (3R)-3-hydroxyacyl-CoA. Very-long-chain (3R)-3-hydroxyacyl-CoA + NADP+ <=> Very-long-chain 3-oxoacyl-CoA + NADPH + H+ (R10826, EC 1.1.1.330). Catalysed by 17beta-estradiol 17-dehydrogenase / very-long-chain 3-oxoacyl-CoA reductase: 100648749, 100642272.
Very-long-chain (3R)-3-hydroxyacyl-CoA => Very-long-chain trans-2,3-dehydroacyl-CoA. Very-long-chain (3R)-3-hydroxyacyl-CoA <=> Very-long-chain trans-2,3-dehydroacyl-CoA + H2O (R10827, EC 4.2.1.134). Catalysed by very-long-chain (3R)-3-hydroxyacyl-CoA dehydratase: Hacd2 (100642777), Hacd1 (100645881).
Very-long-chain trans-2,3-dehydroacyl-CoA => Long-chain acyl-CoA. Very-long-chain acyl-CoA + NADP+ <=> Very-long-chain trans-2,3-dehydroacyl-CoA + NADPH + H+ (R10828, EC 1.3.1.93). Catalysed by very-long-chain enoyl-CoA reductase: Sc2 (100644169).

Modules complete in this genome:
Fatty acid elongation in endoplasmic reticulum (M00415)
Fatty acid elongation in mitochondria (M00085)
